A KEGG organism pathway
Organism: Corynebacterium crudilactis (Prokaryotes > Bacteria > Actinomycetota > Corynebacterium)
Genes are placed on KEGG's reference pathway by orthology. The organism may not use every step.

Reaction sequence 1
1) L-Glutamyl-tRNA(Glu) => (S)-4-Amino-5-oxopentanoate. L-Glutamyl-tRNA(Glu) + NADPH + H+ <=> (S)-4-Amino-5-oxopentanoate + tRNA(Glu) + NADP+ (R04109, EC 1.2.1.70). Catalysed by glutamyl-tRNA reductase: ccrud_02175.
2) (S)-4-Amino-5-oxopentanoate => 5-Aminolevulinate. 5-Aminolevulinate <=> (S)-4-Amino-5-oxopentanoate (R02272, EC 5.4.3.8). Catalysed by glutamate-1-semialdehyde 2,1-aminomutase: ccrud_02275.
3) 5-Aminolevulinate => Porphobilinogen. 2 5-Aminolevulinate <=> Porphobilinogen + 2 H2O (R00036, EC 4.2.1.24). Catalysed by porphobilinogen synthase: ccrud_02245.
4) Porphobilinogen => Hydroxymethylbilane. 4 Porphobilinogen + H2O <=> Hydroxymethylbilane + 4 Ammonia (R00084, EC 2.5.1.61). Catalysed by hydroxymethylbilane synthase: ccrud_02180.
5) Hydroxymethylbilane => Uroporphyrinogen III. Hydroxymethylbilane <=> Uroporphyrinogen III + H2O (R03165, EC 4.2.1.75). Catalysed by uroporphyrinogen III methyltransferase / synthase: ccrud_02235.
6) Uroporphyrinogen III => Coproporphyrinogen III. Uroporphyrinogen III <=> Coproporphyrinogen III + 4 CO2 (R03197, EC 4.1.1.37). Catalysed by uroporphyrinogen decarboxylase: ccrud_02265.
7) Coproporphyrinogen III => Coproporphyrin III. Coproporphyrinogen III + 3 Oxygen <=> Coproporphyrin III + 3 Hydrogen peroxide (R04178, EC 1.3.3.15). Catalysed by protoporphyrinogen/coproporphyrinogen III oxidase: ccrud_02270.
8) Coproporphyrin III => Fe-coproporphyrin III. Fe-coproporphyrin III + 2 H+ <=> Coproporphyrin III + Fe2+ (R11329, EC 4.99.1.9). Catalysed by protoporphyrin/coproporphyrin ferrochelatase: ccrud_07480.
9) Fe-coproporphyrin III => Heme. Fe-coproporphyrin III + 2 Hydrogen peroxide <=> Heme + 2 CO2 + 4 H2O (R11522, EC 1.3.98.5). Catalysed by hydrogen peroxide-dependent heme synthase: ccrud_08175.

Reaction sequence 2 (genes listed for only part of it)
1) L-Glutamate => L-Glutamyl-tRNA(Glu). tRNA(Glu) + L-Glutamate + ATP <=> L-Glutamyl-tRNA(Glu) + Diphosphate + AMP (R05578, EC 6.1.1.17). Catalysed by glutamyl-tRNA synthetase: ccrud_01245, ccrud_06180.
2) L-Glutamyl-tRNA(Glu) => (S)-4-Amino-5-oxopentanoate. Reaction R04109 (ccrud_02175), as in step 1 of reaction sequence 1.
3) (S)-4-Amino-5-oxopentanoate => 5-Aminolevulinate. Reaction R02272 (ccrud_02275), as in step 2 of reaction sequence 1.
4) 5-Aminolevulinate => Porphobilinogen. Reaction R00036 (ccrud_02245), as in step 3 of reaction sequence 1.
5) Porphobilinogen => Hydroxymethylbilane. Reaction R00084 (ccrud_02180), as in step 4 of reaction sequence 1.
6) Hydroxymethylbilane => Uroporphyrinogen III. Reaction R03165 (ccrud_02235), as in step 5 of reaction sequence 1.
7) Uroporphyrinogen III => Coproporphyrinogen III. Reaction R03197 (ccrud_02265), as in step 6 of reaction sequence 1.
8) Coproporphyrinogen III => Protoporphyrinogen IX. Reaction R03220 or R06895. No gene is listed for this step.
9) Protoporphyrinogen IX => Protoporphyrin. Protoporphyrinogen IX + 3 Oxygen <=> Protoporphyrin + 3 Hydrogen peroxide (R03222, EC 1.3.3.4). Catalysed by protoporphyrinogen/coproporphyrinogen III oxidase: ccrud_02270.
10) Protoporphyrin => Heme. Protoporphyrin + Fe2+ <=> Heme + 2 H+ (R00310, EC 4.98.1.1). Catalysed by protoporphyrin/coproporphyrin ferrochelatase: ccrud_07480.

Reaction sequence 3 (genes listed for only part of it)
1) Cob(II)yrinate a,c diamide => Adenosyl cobyrinate a,c diamide. 2 ATP + 2 Cob(II)yrinate a,c diamide + [Reduced NADPH---hemoprotein reductase] <=> 2 Triphosphate + 2 Adenosyl cobyrinate a,c diamide + [Oxidized NADPH---hemoprotein reductase] (R12184, EC 2.5.1.17). Catalysed by cob(I)alamin adenosyltransferase: ccrud_11505.
2) Adenosyl cobyrinate a,c diamide => Adenosyl cobyrinate hexaamide. Reaction R05225. No gene is listed for this step.
3) Adenosyl cobyrinate hexaamide => Adenosyl cobinamide. Reaction R07302. No gene is listed for this step.
4) Adenosyl cobinamide => Adenosyl cobinamide phosphate. Adenosyl cobinamide + ATP <=> Adenosyl cobinamide phosphate + ADP (R05221, EC 2.7.1.156). Catalysed by adenosylcobinamide kinase / adenosylcobinamide-phosphate guanylyltransferase: ccrud_09650. Alternatively: Adenosyl cobinamide + GTP <=> Adenosyl cobinamide phosphate + GDP (R06558, EC 2.7.1.156). Catalysed by adenosylcobinamide kinase / adenosylcobinamide-phosphate guanylyltransferase: ccrud_09650.
5) Adenosyl cobinamide phosphate => Adenosine-GDP-cobinamide. Adenosyl cobinamide phosphate + GTP <=> Adenosine-GDP-cobinamide + Diphosphate (R05222, EC 2.7.7.62). Catalysed by adenosylcobinamide kinase / adenosylcobinamide-phosphate guanylyltransferase: ccrud_09650.
6) New starting compound: Dimethylbenzimidazole => N1-(5-Phospho-alpha-D-ribosyl)-5,6-dimethylbenzimidazole. Nicotinate D-ribonucleotide + Dimethylbenzimidazole <=> Nicotinate + N1-(5-Phospho-alpha-D-ribosyl)-5,6-dimethylbenzimidazole + H+ (R04148, EC 2.4.2.21). Catalysed by nicotinate-nucleotide--dimethylbenzimidazole phosphoribosyltransferase: ccrud_09655.
7) N1-(5-Phospho-alpha-D-ribosyl)-5,6-dimethylbenzimidazole => alpha-Ribazole. N1-(5-Phospho-alpha-D-ribosyl)-5,6-dimethylbenzimidazole + H2O <=> alpha-Ribazole + Orthophosphate (R04594, EC 3.1.3.73). Catalysed by ribonuclease H / adenosylcobalamin/alpha-ribazole phosphatase: ccrud_09855.
8) Adenosine-GDP-cobinamide + alpha-Ribazole => Cobamide coenzyme. Cobamide coenzyme + GMP <=> Adenosine-GDP-cobinamide + alpha-Ribazole (R05223, EC 2.7.8.26). Catalysed by adenosylcobinamide-GDP ribazoletransferase: ccrud_09660.

Further reactions
- Uroporphyrinogen III => Precorrin 2. 2 S-Adenosyl-L-methionine + Uroporphyrinogen III <=> 2 S-Adenosyl-L-homocysteine + Precorrin 2 (R03194, EC 2.1.1.107). Catalysed by uroporphyrin-III C-methyltransferase: ccrud_08685; uroporphyrinogen III methyltransferase / synthase: ccrud_02235.
- Sirohydrochlorin => Cobalt-sirohydrochlorin. Sirohydrochlorin + Cobalt ion <=> Cobalt-sirohydrochlorin + 2 H+ (R05807, EC 4.99.1.3). Catalysed by sirohydrochlorin cobaltochelatase: ccrud_12640.
- Cobalt-dihydro-precorrin 6 => Cobalt-precorrin 7. Cobalt-dihydro-precorrin 6 + S-Adenosyl-L-methionine <=> Cobalt-precorrin 7 + S-Adenosyl-L-homocysteine + CO2 (R07774, EC 2.1.1.196). Catalysed by precorrin-6B C5,15-methyltransferase / cobalt-precorrin-6B C5,C15-methyltransferase: ccrud_07195.
- Cobalt-precorrin 7 => Cobalt-precorrin 8. Cobalt-precorrin 7 + S-Adenosyl-L-methionine <=> Cobalt-precorrin 8 + S-Adenosyl-L-homocysteine (R07775, EC 2.1.1.289). Catalysed by precorrin-6B C5,15-methyltransferase / cobalt-precorrin-6B C5,C15-methyltransferase: ccrud_07195.
- Precorrin 3A => Precorrin 3B. Precorrin 3A + Oxygen + NADH + H+ <=> Precorrin 3B + NAD+ + H2O (R05217, EC 1.14.13.83). Catalysed by precorrin-3B synthase: ccrud_07190.
- Precorrin 6Y => Precorrin 8X. 2 S-Adenosyl-L-methionine + Precorrin 6Y <=> 2 S-Adenosyl-L-homocysteine + Precorrin 8X + CO2 (R05149, EC 2.1.1.132). Catalysed by precorrin-6B C5,15-methyltransferase / cobalt-precorrin-6B C5,C15-methyltransferase: ccrud_07195.
- Cob(I)yrinate a,c diamide => Adenosyl cobyrinate a,c diamide. Cob(I)yrinate a,c diamide + ATP <=> Adenosyl cobyrinate a,c diamide + Triphosphate (R05220, EC 2.5.1.17). Catalysed by cob(I)alamin adenosyltransferase: ccrud_11505.
- Uroporphyrinogen I => Coproporphyrinogen I. Uroporphyrinogen I <=> Coproporphyrinogen I + 4 CO2 (R04972, EC 4.1.1.37). Catalysed by uroporphyrinogen decarboxylase: ccrud_02265.
- Protoporphyrin => Magnesium protoporphyrin. ATP + Protoporphyrin + Magnesium cation + H2O <=> ADP + Orthophosphate + Magnesium protoporphyrin + 2 H+ (R03877, EC 6.6.1.1). Catalysed by magnesium chelatase subunit I: ccrud_05095, ccrud_08680.
- Heme => Heme O. Heme + H2O + trans,trans-Farnesyl diphosphate <=> Heme O + Diphosphate (R07411, EC 2.5.1.141). Catalysed by heme o synthase: ccrud_07605.
- Heme O => Heme A. Heme O + H2O + 2 Acceptor <=> Heme A + 2 Reduced acceptor (R07412, EC 1.17.99.9). Catalysed by heme a synthase: ccrud_07595.
- Cob(I)alamin => Cobamide coenzyme. ATP + Cob(I)alamin <=> Triphosphate + Cobamide coenzyme (R01492, EC 2.5.1.17). Catalysed by cob(I)alamin adenosyltransferase: ccrud_11505.
- Cobinamide => Adenosyl cobinamide. ATP + Cobinamide <=> Triphosphate + Adenosyl cobinamide (R07268, EC 2.5.1.17). Catalysed by cob(I)alamin adenosyltransferase: ccrud_11505.

This pathway is Porphyrin metabolism - Corynebacterium crudilactis.
KEGG pathway ccjz00860
Class: Metabolism > Metabolism of cofactors and vitamins

Modules complete in this genome
- Heme biosynthesis, bacteria, glutamyl-tRNA => coproporphyrin III => heme (M00926)
